# Glutathione metabolism - Geotalea uraniireducens
KEGG pathway gur00480
Organism: Geotalea uraniireducens (Prokaryotes > Bacteria > Thermodesulfobacteriota > Geotalea)
Derived from the reference map by orthology, which does not show that the pathway is active here.
Class: Metabolism > Metabolism of other amino acids

Reactions:
Cys-Gly => Glycine + L-Cysteine. Cys-Gly + H2O <=> L-Cysteine + Glycine (R00899, EC 3.4.11.1). Catalysed by leucyl aminopeptidase: Gura_4252.
R-S-Cysteinylglycine => S-Substituted L-cysteine + Glycine. R-S-Cysteinylglycine + H2O <=> S-Substituted L-cysteine + Glycine (R04951, EC 3.4.11.1). Catalysed by leucyl aminopeptidase: Gura_4252.
NADP+ => NADPH. Isocitrate + NADP+ <=> 2-Oxoglutarate + CO2 + NADPH + H+ (R00267, EC 1.1.1.42). Catalysed by isocitrate dehydrogenase: Gura_2194.
